Oxidative phosphorylation - Arthrobacter gengyunqii
KEGG pathway ageg00190
Organism: Arthrobacter gengyunqii (Prokaryotes > Bacteria > Actinomycetota > Arthrobacter)
Genes are placed on KEGG's reference pathway by orthology. The organism may not use every step.
Class: Metabolism > Energy metabolism

## Reactions
- Succinate + Quinone => Fumarate + Hydroquinone. Quinone + Succinate <=> Hydroquinone + Fumarate (R02164, EC 1.3.5.1). Catalysed by succinate dehydrogenase flavoprotein subunit: sdhA (MUG94_04390); succinate dehydrogenase iron-sulfur subunit: MUG94_04385; succinate dehydrogenase cytochrome b subunit: sdhC (MUG94_04400); succinate dehydrogenase membrane anchor subunit: MUG94_04395.

## Other genes on the map
- MUG94_02275: FAD-dependent oxidoreductase [K03885; EC 1.6.5.9]
- MUG94_04485: FAD-dependent oxidoreductase [K03885; EC 1.6.5.9]
- MUG94_09560: Rieske (2Fe-2S) protein [K03890; EC 7.1.1.8]
- MUG94_09565: ubiquinol-cytochrome c reductase cytochrome b subunit [K03891; EC 7.1.1.8]
- MUG94_09555: cytochrome c [K03889; EC 7.1.1.8]
- MUG94_09050: heme o synthase [K02257; EC 2.5.1.141]
- MUG94_09580: cytochrome c oxidase subunit 4 [K27109; EC 7.1.1.9]
- MUG94_09550: heme-copper oxidase subunit III [K02276; EC 7.1.1.9]
- ctaD (MUG94_01805): cytochrome c oxidase subunit I [K02274; EC 7.1.1.9]
- ctaD (MUG94_09585): cytochrome c oxidase subunit I [K02274; EC 7.1.1.9]
- coxB (MUG94_09590): cytochrome c oxidase subunit II [K02275; EC 7.1.1.9]
- MUG94_09045: COX15/CtaA family protein [K02259; EC 1.17.99.9]
- MUG94_06760: cytochrome ubiquinol oxidase subunit I [K00425; EC 7.1.1.7]
- cydB (MUG94_06765): cytochrome d ubiquinol oxidase subunit II [K00426; EC 7.1.1.7]
- atpA (MUG94_12085): F0F1 ATP synthase subunit alpha [K02111; EC 7.1.2.2, 7.2.2.1]
- atpD (MUG94_12075): F0F1 ATP synthase subunit beta [K02112; EC 7.1.2.2, 7.2.2.1]
- MUG94_12080: F0F1 ATP synthase subunit gamma [K02115]
- MUG94_12090: F0F1 ATP synthase subunit delta [K02113]
- MUG94_12070: F0F1 ATP synthase subunit epsilon [K02114]
- atpB (MUG94_12105): F0F1 ATP synthase subunit [K02108]
- MUG94_12095: F0F1 ATP synthase subunit
- MUG94_12100: F0F1 ATP synthase subunit

## Modules complete in this genome
- Succinate dehydrogenase, prokaryotes (M00149)
- Cytochrome bc1 complex respiratory unit (M00151)
- Cytochrome c oxidase, prokaryotes (M00155)
- F-type ATPase, prokaryotes and chloroplasts (M00157)
